Sulfur relay system - Methylotenera mobilis
KEGG pathway mmb04122
Organism: Methylotenera mobilis (Prokaryotes > Bacteria > Betaproteobacteria > Methylotenera)
Derived from the reference map by orthology, which does not show that the pathway is active here.
Class: Genetic Information Processing > Folding, sorting and degradation

Interactions and regulation (reference wiring, genes placed by orthology):
  Key: -> activation, -| inhibition, => induced expression, =| repressed expression, --- binding, -+- dissociation, ..> indirect effect, -/- lost interaction, ... state change.
  Mmol_1672 [iscS]/Mmol_1673 [iscS] -> Mmol_0258 [tusA]/Mmol_1896 [tusA]
  Mmol_1018 [moaD]/Mmol_1805 [moaD] --- Mmol_0251 [moeB]
  Mmol_1018 [moaD]/Mmol_1805 [moaD] -> Mmol_1019 [MOCS2B]
  Mmol_1672 [iscS]/Mmol_1673 [iscS] -> Mmol_0251 [moeB]

Genes:
  Mmol_1672: Cysteine desulfurase [K04487; EC 2.8.1.7]
  Mmol_1673: cysteine desulfurase IscS [K04487; EC 2.8.1.7]
  Mmol_0258: SirA family protein [K04085; EC 2.8.1.-]
  Mmol_1896: SirA family protein [K04085; EC 2.8.1.-]
  Mmol_0623: tRNA (5-methylaminomethyl-2-thiouridylate)-methyltransferase [K00566; EC 2.8.1.13]
  Mmol_1019: molybdopterin biosynthesis MoaE protein [K03635; EC 2.8.1.12]
  Mmol_2036: molybdenum cofactor biosynthesis protein A [K03639; EC 4.1.99.22]
  Mmol_1018: molybdopterin converting factor, subunit 1 [K03636]
  Mmol_1805: conserved hypothetical protein [K03636]
  Mmol_0251: UBA/THIF-type NAD/FAD binding protein [K21029; EC 2.7.7.80]
  Mmol_2232: molybdenum cofactor biosynthesis protein C [K03637; EC 4.6.1.17]
  Mmol_1898: molybdenum cofactor synthesis domain protein [K03831; EC 2.7.7.75]
  Mmol_2305: thiamine biosynthesis protein ThiS [K03154]
